Malonyl-CoA biosynthesis in Pseudidiomarina tainanensis

Class: Lipid metabolism. Proteins placed by automatic annotation (unreviewed entries).

Sub-pathway: malonyl-CoA from acetyl-CoA
Step 1 of 1: biotin carboxylase (EC 6.3.4.14). Genes: SAMN04488070_1401 (A0A1I6H3N7), DET45_12814 (A0A317PYF4)
  N(6)-biotinyl-L-lysyl-[protein] + hydrogencarbonate + ATP = N(6)-carboxybiotinyl-L-lysyl-[protein] + ADP + phosphate + H(+) [RHEA:13501]
Step 1 of 1: acetyl-CoA carboxytransferase (EC 2.1.3.15). Genes: accA (SAMN04488070_0158, A0A1I6G4T5), accD (SAMN04488070_0981, A0A1I6GN04), accA (DET45_103230, A0A317Q9Q4), accD (DET45_101212, A0A317QCM4)
  N(6)-carboxybiotinyl-L-lysyl-[protein] + acetyl-CoA = N(6)-biotinyl-L-lysyl-[protein] + malonyl-CoA [RHEA:54728]
